Lipoprotein biosynthesis (signal peptide cleavage) in Dialister micraerophilus DSM 19965

Class: Protein modification. Proteins placed by automatic annotation (unreviewed entries).

Other members. Genes: lspA (HMPREF9083_1234, F2BYG6)
